One subsystem of Lelliottia_amnigena_S47_bc47_testmultiplegenomes (TheMEMOLab/SalmonMicrobialGenomeAtlas_SMGA), a genome-scale metabolic model of Lelliottia amnigena: 3 reactions and 3 genes.
The model file names no subsystems; reactions are grouped by the subsystem or pathway that their identifiers have in BiGG, VMH, KEGG or MetaCyc, so a group may be only a fragment of its pathway.

reaction | equation | compartment | EC | gene rule | PMID
L Lysine 2 3 aminomutase | L-Lysine ⇌ (3S)-3,6-Diaminohexanoate | cytosol | 5.4.3.2 | Lelliottia_amnigena_S47_bc47__testmultiplegenomes.RAST.CDS.3471 or Lelliottia_amnigena_S47_bc47__testmultiplegenomes.RAST.CDS.3470 | -
L lysine carboxy lyase cadaverine forming | H+ + L-Lysine → CO2 + 1,5-Diaminopentane | cytosol | 4.1.1.18 | Lelliottia_amnigena_S47_bc47__testmultiplegenomes.RAST.CDS.3000 | -
R04175 | 6-Amino-2-oxohexanoate → H2O + H+ + Delta1-Piperideine-2-carboxylate | cytosol | - | unknown gene | -

Subsystem: Lysine degradation